Organism: Eragrostis curvula
Source: MapMan bin assignment (PLAZA 5.0)

Genes assigned to this bin (1):
- EJB05_33944

MapMan bin: Protein biosynthesis > ribosome biogenesis > large ribosomal subunit (LSU) > LSU processome > pre-60S ribosomal subunit nuclear assembly > assembly factor (SMO4)
Identifier: 17.1.2.2.1.8
Parent bin: Protein biosynthesis > ribosome biogenesis > large ribosomal subunit (LSU) > LSU processome > pre-60S ribosomal subunit nuclear assembly
